LOC107425191 targets
Ziziphus jujuba, PlantRegMap

Product: calmodulin-binding transcription activator 3
Method: promoter motif matches that lie in conserved elements or pass the FunTFBS conservation filter

Targets with a functional binding site (FunTFBS) (12):
LOC107414992, LOC107432332, LOC107424711, LOC107406148, LOC107417188, LOC107433696, LOC107404300, LOC107431085, LOC107420526, LOC107411312, LOC107420560, LOC107431288

Targets with a motif in a conserved element (112):
LOC107424208, LOC107404185, LOC107420651, LOC107427870, LOC107406153, LOC107434645, LOC107406133, LOC107405883, LOC107424599, LOC107433462, LOC107407257, LOC107414739, LOC107434570, LOC107430055, LOC107426264, LOC107426770, LOC107411056, LOC107420660, LOC107415425, TRNAS-GCU, TRNAC-GCA, LOC107433107, LOC107415200, LOC107415796, LOC107411890,
LOC107431477, LOC107411351, LOC107419818, LOC107426553, LOC107424581, LOC107432793, LOC107415321, LOC107412120, LOC107426702, LOC107420974, TRNAD-GUC, LOC107432573, LOC107404605, LOC107411442, LOC107431500, LOC107415932, LOC107429073, LOC107403899, LOC107430252, LOC107420732, LOC107425511, LOC107424536, LOC107417057, LOC107420215, LOC107411065,
LOC107429368, LOC107405392, LOC107416469, LOC107410028, LOC107405418, LOC107417413, LOC107433215, LOC107431549, TRNAR-UCG, LOC107412223, LOC107410906, LOC107426742, LOC107415546, LOC107426513, LOC107423261, LOC107405365, LOC107428788, TRNAN-GUU, LOC107415708, LOC107425263, LOC107427333, LOC107426928, LOC107429135, LOC107426283, LOC107412691,
LOC107405519, LOC107433587, LOC107428780, LOC107424380, LOC107403522, LOC107424630, LOC107410831, LOC107430567, LOC107420147, LOC107412056, LOC107424505, LOC107418824, LOC107418699, LOC107405078, LOC107434244, LOC107429040, LOC107424836, LOC107411068, LOC107415521, LOC107411496, LOC107424215, LOC107420070, LOC107414178, LOC107430997, LOC107404749,
LOC107410901, LOC107423710, LOC107406341, LOC107415448, LOC107420091, LOC107425340, LOC107427847, LOC107428146, LOC107411783, LOC107432280, LOC107420757, LOC107420740
